Organism: Natrarchaeobaculum aegyptiacum. Proteins placed by automatic annotation (unreviewed entries).

Sub-pathway: NAD(+) from deamido-NAD(+) (ammonia route)
Step 1 of 1: NAD(+) synthase (EC 6.3.1.5). Genes: nadE (B1756_06965, A0A2Z2HQT0), B1756_15320 (A0A2Z2HXK9)
  deamido-NAD(+) + NH4(+) + ATP = AMP + diphosphate + NAD(+) + H(+) [RHEA:21188]

Sub-pathway: NAD(+) from nicotinamide D-ribonucleotide
Step 1 of 1: nicotinamide-nucleotide adenylyltransferase (EC 2.7.7.1). Genes: B1756_11645 (A0A2Z2HSW3)
  beta-nicotinamide D-ribonucleotide + ATP + H(+) = diphosphate + NAD(+) [RHEA:21360]

Sub-pathway: nicotinate D-ribonucleotide from nicotinate
Step 1 of 1: nicotinate phosphoribosyltransferase (EC 6.3.4.21). Genes: B1756_15885 (A0A2Z2HUT7)
  5-phospho-alpha-D-ribose 1-diphosphate + nicotinate + ATP + H2O = nicotinate beta-D-ribonucleotide + ADP + phosphate + diphosphate [RHEA:36163]

Sub-pathway: quinolinate from iminoaspartate
Step 1 of 1: quinolinate synthase (EC 2.5.1.72). Genes: nadA (B1756_11300, A0A2Z2I1Q6)
  iminosuccinate + dihydroxyacetone phosphate = quinolinate + phosphate + 2 H2O + H(+) [RHEA:25888]

Sub-pathway: nicotinate D-ribonucleotide from quinolinate
Step 1 of 1: nicotinate-nucleotide diphosphorylase (carboxylating) (EC 2.4.2.19). Genes: B1756_11335 (A0A2Z2HX79)
  nicotinate beta-D-ribonucleotide + CO2 + diphosphate = quinolinate + 5-phospho-alpha-D-ribose 1-diphosphate + 2 H(+) [RHEA:12733]

Not placed at a step:
Other members. Genes: B1756_07450 (A0A2Z2HRA3), B1756_11305 (A0A2Z2HSP8)

Pathway: NAD(+) biosynthesis (cofactor biosynthesis) in Natrarchaeobaculum aegyptiacum.
